UMP biosynthesis via de novo pathway in Pedobacter psychroterrae

Class: Pyrimidine metabolism. Proteins placed by automatic annotation (unreviewed entries).

Sub-pathway: (S)-dihydroorotate from bicarbonate
Step 1 of 3: carbamoyl-phosphate synthase (glutamine-hydrolyzing) (EC 6.3.5.5); glutaminase (EC 3.5.1.2). Genes: carA (EZ437_07190, A0A4R0NRJ7)
  hydrogencarbonate + L-glutamine + 2 ATP + H2O = carbamoyl phosphate + L-glutamate + 2 ADP + phosphate + 2 H(+) [RHEA:18633]
  L-glutamine + H2O = L-glutamate + NH4(+) [RHEA:15889]
Step 2 of 3: aspartate carbamoyltransferase (EC 2.1.3.2). Genes: pyrB (EZ437_18185, A0A4R0NI82)
  carbamoyl phosphate + L-aspartate = N-carbamoyl-L-aspartate + phosphate + H(+) [RHEA:20013]

Sub-pathway: orotate from (S)-dihydroorotate (quinone route)
Step 1 of 1: dihydroorotate dehydrogenase (quinone) (EC 1.3.5.2). Genes: pyrD (EZ437_17590, A0A4R0NES1)
  (S)-dihydroorotate + a quinone = orotate + a quinol [RHEA:30187]

Sub-pathway: UMP from orotate
Step 1 of 2: orotate phosphoribosyltransferase (EC 2.4.2.10). Genes: pyrE (EZ437_09530, A0A4R0NPB2)
  orotidine 5'-phosphate + diphosphate = orotate + 5-phospho-alpha-D-ribose 1-diphosphate [RHEA:10380]
Step 2 of 2: orotidine-5'-phosphate decarboxylase (EC 4.1.1.23). Genes: pyrF (EZ437_14755, A0A4R0NJT3)
  orotidine 5'-phosphate + H(+) = UMP + CO2 [RHEA:11596]
